Organism: Rhodobacter sphaeroides 2.4.1
Source: GCF_000012905Cyc 28.1 (computationally predicted pathway/genome database)

Steps:
1. NADH [in] + 5 H+ [in] + a ubiquinone <=> 4 H+ [out] + NAD+ [in] + a ubiquinol (EC 7.1.1.2)
   enzyme: NADH dehydrogenase subunit C; NADH dehydrogenase, encoded by nuoN1 (RSP_0112) + RSP_0111 + nuoL1 (RSP_0110) + nuoK1 (RSP_0109) + nuoJ1 (RSP_0108) + nuoI1 (RSP_0107) + nuoH1 (RSP_0106) + nuoG1 (RSP_0105) + nuoF1 (RSP_0104) + nuoE1 (RSP_0103) + nuoCD (RSP_0102) + nuoB1 (RSP_0101) + nuoA1 (RSP_0100)
   enzyme: NADH-ubiquinone oxidoreductase, encoded by RSP_1151
   enzyme: NADH dehydrogenase, encoded by nuoN (RSP_2530) + nuoM (RSP_2529) + nuoL (RSP_2527) + nuoK (RSP_2526) + nuoJ (RSP_2525) + nuoI (RSP_2523) + nuoH (RSP_2522) + nuoG (RSP_2521) + nuoF (RSP_2518) + nuoE (RSP_2516) + nuoD (RSP_2515) + nuoC (RSP_2514) + nuoB (RSP_2513) + nuoA (RSP_2512)
2. a ubiquinol + 2 oxidized c-type cytochrome [out] => 2 H+ [out] + a ubiquinone + 2 reduced c-type cytochrome [out] (EC 7.1.1.8)
   enzyme: Cytochrome c1 precursor, encoded by fbcC (RSP_1394)
   enzyme: Ubiquinol-cytochrome C reductase, iron-sulfur protein, encoded by fbcF (RSP_1396)
   enzyme: Cytochrome b, encoded by fbcB (RSP_1395)
   enzyme: cytochrome b-c1 subunit IV, encoded by fbcQ (RSP_2687)
3. dioxygen [in] + 8 H+ [in] + 4 reduced c-type cytochrome [out] => 4 H+ [out] + 2 H2O [in] + 4 oxidized c-type cytochrome [out] (EC 7.1.1.9)
   enzyme: Quinol oxidase, encoded by qoxB (RSP_3098) + qoxA (RSP_3097)
   enzyme: Cytochrome c oxidase, encoded by RSP_0118 + RSP_0117, coxIII (RSP_1829) + coxII (RSP_1826)
   enzyme: Aa3-type cytochrome c oxidase subunit IV, encoded by RSP_6128
   enzyme: Cytochrome c oxidase, aa3 type, subunit I, encoded by coxI (RSP_1877)
   enzyme: Cbb3-type cytochrome c oxidase, encoded by ccoN (RSP_0696) + ccoO (RSP_0695) + ccoQ (RSP_0694) + ccoP (RSP_0693)
4. a ubiquinone + succinate [in] => a ubiquinol + fumarate [in] (EC 1.3.5.1)
   enzyme: putative succinate dehydrogenase/fumarate reductase, flavoprotein subunit, encoded by sdhA (RSP_3147)
   enzyme: succinate dehydrogenase subunit C, encoded by RSP_3148
   enzyme: succinate dehydrogenase subunit B, encoded by frdB (RSP_3150)
   enzyme: putative succinate dehydrogenase membrane anchor, encoded by RSP_3149
   enzyme: succinate dehydrogenase, encoded by sdhB (RSP_0979) + sdhA (RSP_0976) + RSP_0975 + RSP_0974

Genes (51): nuoN1, RSP_0111, nuoL1, nuoK1, nuoJ1, nuoI1, nuoH1, nuoG1, nuoF1, nuoE1, nuoCD, nuoB1, nuoA1, RSP_1151, nuoN, nuoM, nuoL, nuoK, nuoJ, nuoI, nuoH, nuoG, nuoF, nuoE, nuoD, nuoC, nuoB, nuoA, fbcC, fbcF, fbcB, fbcQ, qoxB, qoxA, RSP_0118, RSP_0117, RSP_6128, coxI, coxIII, coxII, ccoN, ccoO, ccoQ, ccoP, sdhA, RSP_3148, frdB, RSP_3149, sdhB, RSP_0975, RSP_0974

The pathway described above is: aerobic respiration I (cytochrome c)

Identifier: PWY-3781
Pathway class: Aerobic Respiration; Electron Transfer Chains
Evidence: computational
